Organism: Nonlabens arenilitoris. Proteins placed by automatic annotation (unreviewed entries).

Sub-pathway: heme O from protoheme
Step 1 of 1: heme o synthase (EC 2.5.1.141). Genes: ctaB (BST92_04930, A0A2S7UE41)
  heme b + (2E,6E)-farnesyl diphosphate + H2O = Fe(II)-heme o + diphosphate [RHEA:28070]

Pathway: heme O biosynthesis (porphyrin-containing compound metabolism) in Nonlabens arenilitoris.
